Organism: Hordeum vulgare
Source: MapMan bin assignment (PLAZA 5.0)

Genes assigned to this bin (1):
- Horvu_MOREX_4H01G238000

MapMan bin: Protein biosynthesis > organelle machinery > plastidial ribosome > large ribosomal subunit proteome > component psRPL6
Identifier: 17.7.2.1.6
Parent bin: Protein biosynthesis > organelle machinery > plastidial ribosome > large ribosomal subunit proteome
